Archaella in Pyrobaculum aerophilum IM2

Genome GCF_000007225.1 (Crenarchaeota); 3 of 14 orthologous groups present.

- ArlJ, Archaellum membrane component ArlJ/FlaJ (COG1955): PAE_RS09295 (WP_011008897.1, 261 aa)
- AbfR1, Transcriptional regulator of archaellar biosynthesis/biofilm formation AfbR (COG3355): PAE_RS00595 (WP_011007095.1, 201 aa), PAE_RS10590 (WP_011009152.1, 293 aa)
- ArnR, Transcriptional regulator of archaellar expression ArnR (COG4742): PAE_RS07375 (WP_011008510.1, 279 aa)
Not found in this genome: ArlA (COG1681), ArlH (COG2874), ArlD (COG3351), ArlC (COG3352), ArlF (COG3353), ArlG (COG3354), ArlK (COG6082), ArlX (COG6090), CheF (COG2469), EarA (COG3373), TbsP (COG6084)
